Galactose metabolism in Gordonia soli NBRC 108243

Class: Carbohydrate metabolism. Proteins placed by automatic annotation (unreviewed entries).

Member: UDP-glucose--hexose-1-phosphate uridylyltransferase (EC 2.7.7.12). Genes: galT (GS4_32_00220, M0QNC5)
  alpha-D-galactose 1-phosphate + UDP-alpha-D-glucose = alpha-D-glucose 1-phosphate + UDP-alpha-D-galactose [RHEA:13989]
Member: UDP-glucose 4-epimerase (EC 5.1.3.2). Genes: galE (GS4_08_01650, M0QG27)
  UDP-alpha-D-glucose = UDP-alpha-D-galactose [RHEA:22168]
